Pathway: Galactose metabolism - Yersinia aldovae
KEGG pathway yal00052
Organism: Yersinia aldovae (Prokaryotes > Bacteria > Enterobacteria > Yersinia)
Projected from a reference pathway through KEGG orthologs, so not all of it need apply to this organism.
Class: Metabolism > Carbohydrate metabolism

Galactose degradation, Leloir pathway, galactose => alpha-D-glucose-1P (module M00632, complete in this genome)
1) D-Galactose <=> alpha-D-Galactose (R10619, EC 5.1.3.3). Catalysed by aldose 1-epimerase: galM (AT01_3831), AT01_43.
2) alpha-D-Galactose => alpha-D-Galactose 1-phosphate. ATP + alpha-D-Galactose <=> ADP + alpha-D-Galactose 1-phosphate (R01092, EC 2.7.1.6). Catalysed by galactokinase: galK (AT01_3832).
3) alpha-D-Galactose 1-phosphate + UDP-glucose <=> UDP-alpha-D-galactose + D-Glucose 1-phosphate. UDP-glucose + alpha-D-Galactose 1-phosphate <=> D-Glucose 1-phosphate + UDP-alpha-D-galactose (R00955, EC 2.7.7.12). Catalysed by UDPglucose--hexose-1-phosphate uridylyltransferase: galT (AT01_3833).
4) UDP-alpha-D-galactose <=> UDP-glucose. UDP-glucose <=> UDP-alpha-D-galactose (R00291, EC 5.1.3.2). Catalysed by UDP-glucose 4-epimerase: galE (AT01_1398), galE (AT01_3834).

Further reactions
  D-Tagatose 6-phosphate <=> D-Tagatose 1,6-bisphosphate. D-Tagatose 6-phosphate + ATP <=> D-Tagatose 1,6-bisphosphate + ADP (R03236, EC 2.7.1.11). Catalysed by 6-phosphofructokinase 1: pfkA (AT01_2391); 6-phosphofructokinase 2: pfkB (AT01_3506).
  D-Tagatose 6-phosphate <=> D-Tagatose 1,6-bisphosphate. CTP + D-Tagatose 6-phosphate <=> CDP + D-Tagatose 1,6-bisphosphate (R03237, EC 2.7.1.11). Catalysed by 6-phosphofructokinase 1: pfkA; 6-phosphofructokinase 2: pfkB.
  D-Tagatose 6-phosphate <=> D-Tagatose 1,6-bisphosphate. UTP + D-Tagatose 6-phosphate <=> UDP + D-Tagatose 1,6-bisphosphate (R03238, EC 2.7.1.11). Catalysed by 6-phosphofructokinase 1: pfkA; 6-phosphofructokinase 2: pfkB.
  D-Tagatose 6-phosphate <=> D-Tagatose 1,6-bisphosphate. ITP + D-Tagatose 6-phosphate <=> IDP + D-Tagatose 1,6-bisphosphate (R03239, EC 2.7.1.11). Catalysed by 6-phosphofructokinase 1: pfkA; 6-phosphofructokinase 2: pfkB.
  D-Galactose <=> D-Tagatose (R13545, EC 5.3.1.4). Catalysed by L-arabinose isomerase: AT01_1158, araA (AT01_453).
  Lactose => alpha-D-Glucose + D-Galactose. Lactose + H2O <=> alpha-D-Glucose + D-Galactose (R01678, EC 3.2.1.23). Catalysed by beta-galactosidase: lacZ (AT01_57).
  alpha-D-Glucose <=> alpha-D-Glucose 6-phosphate. ATP + alpha-D-Glucose <=> ADP + alpha-D-Glucose 6-phosphate (R01786, EC 2.7.1.2). Catalysed by glucokinase: glk (AT01_3662).
  Galactan => D-Galactose. Galactan + H2O <=> D-Galactose + Galactan (R01105, EC 3.2.1.23). Catalysed by beta-galactosidase: lacZ.
  Sucrose => D-Glucose + D-Fructose. Sucrose + H2O <=> D-Fructose + D-Glucose (R00801, EC 3.2.1.20, 3.2.1.26). Catalysed by alpha-glucosidase: AT01_1492, AT01_1679; beta-fructofuranosidase: AT01_3071, AT01_848.
  Raffinose => Melibiose. Raffinose + H2O <=> Melibiose + D-Fructose (R02410, EC 3.2.1.26). Catalysed by beta-fructofuranosidase: AT01_3071, AT01_848.
  Stachyose => D-Gal alpha 1->6D-Gal alpha 1->6D-Glucose. Stachyose + H2O <=> D-Gal alpha 1->6D-Gal alpha 1->6D-Glucose + D-Fructose (R03635, EC 3.2.1.26). Catalysed by beta-fructofuranosidase: AT01_3071, AT01_848.
  D-Glucose 1-phosphate <=> UDP-glucose. UTP + D-Glucose 1-phosphate <=> Diphosphate + UDP-glucose (R00289, EC 2.7.7.9). Catalysed by UTP--glucose-1-phosphate uridylyltransferase: galU (AT01_3987), galU (AT01_3988).
  D-Glucose 1-phosphate <=> alpha-D-Glucose 6-phosphate (R00959, EC 5.4.2.2). Catalysed by phosphoglucomutase: pgm (AT01_3780).

Compounds on the reference map, across all species
UDP-glucose; D-Glucose; UDP-alpha-D-galactose; D-Fructose 6-phosphate; Sucrose; D-Fructose; D-Glucose 1-phosphate; Glycerone phosphate; Glycerol; D-Glyceraldehyde 3-phosphate; D-Galactose; myo-Inositol; D-Mannose; Lactose; alpha-D-Glucose; alpha-D-Galactose 1-phosphate; Raffinose; D-Glyceraldehyde; alpha-D-Glucose 6-phosphate; D-Sorbitol; D-Tagatose; D-Galactonate; alpha-D-Galactose; D-Tagatose 6-phosphate; D-Galactose 6-phosphate; N-Acetyl-D-galactosamine; 2-Dehydro-3-deoxy-D-galactonate; alpha-D-Galactosyl-(1->3)-1D-myo-inositol; 2-Dehydro-3-deoxy-6-phospho-D-galactonate; Stachyose; Galactitol; D-Galactosamine; D-Galactono-1,5-lactone; D-Galactono-1,4-lactone; UDP-alpha-D-galactofuranose; D-Tagatose 1,6-bisphosphate; Lactose 6'-phosphate; Melibiitol; Epimelibiose; 3-beta-D-Galactosyl-sn-glycerol; Melibiose; D-Gal alpha 1->6D-Gal alpha 1->6D-Glucose; Galactan; Galactitol 1-phosphate; N-Acetyl-D-galactosamine 6-phosphate; D-Galactosamine 6-phosphate

Modules complete in this genome
  Galactose degradation, Leloir pathway, galactose => alpha-D-glucose-1P (M00632)
  UDP-Gal biosynthesis, Gal => UDP-Gal (M00554)

Related pathways
  Glycolysis / Gluconeogenesis; Pentose phosphate pathway; Pentose and glucuronate interconversions; Fructose and mannose metabolism; Amino sugar and nucleotide sugar metabolism
